# Nucleotide metabolism > purines > GMP biosynthesis > AMP deaminase activities

Organism: Lolium perenne
Source: MapMan bin assignment (PLAZA 5.0)

Nucleotide metabolism > purines > GMP biosynthesis > AMP deaminase activities > membrane-associated AMP deaminase (FAC1) (2):
- V3.Lp_chr2_0G582
- V3.Lp_chr1_0G11684

Nucleotide metabolism > purines > GMP biosynthesis > AMP deaminase activities > N6-methylated-AMP deaminase (MAPDA/ADAL) (1):
- V3.Lp_chr2_0G2380

Identifier: 6.1.2.1
Parent bin: Nucleotide metabolism > purines > GMP biosynthesis
Child terms with annotated genes: Nucleotide metabolism > purines > GMP biosynthesis > AMP deaminase activities > membrane-associated AMP deaminase (FAC1) (2); Nucleotide metabolism > purines > GMP biosynthesis > AMP deaminase activities > N6-methylated-AMP deaminase (MAPDA/ADAL) (1)
